A KEGG organism pathway
Organism: Bacillus thuringiensis serovar konkukian 97-27 (Prokaryotes > Bacteria > Bacilli > Bacillus)
Derived from the reference map by orthology, which does not show that the pathway is active here.

Reaction sequence 1:
1) Acetyl-CoA <=> Acetyl phosphate. Acetyl-CoA + Orthophosphate <=> CoA + Acetyl phosphate (R00230, EC 2.3.1.8). Catalysed by phosphate acetyltransferase: pta (BT9727_5068).
2) Acetyl phosphate <=> Acetate. ATP + Acetate <=> ADP + Acetyl phosphate (R00315, EC 2.7.2.1). Catalysed by acetate kinase: ackA (BT9727_4371).

Reaction sequence 2 (genes listed for only part of it):
1) Acetyl-CoA => Pyruvate. 2 Reduced ferredoxin + Acetyl-CoA + CO2 + 2 H+ <=> 2 Oxidized ferredoxin + Pyruvate + CoA (R01196, EC 1.2.7.11). Catalysed by 2-oxoglutarate/2-oxoacid ferredoxin oxidoreductase subunit alpha: porA (BT9727_3515); 2-oxoglutarate/2-oxoacid ferredoxin oxidoreductase subunit beta: porB (BT9727_3514).
2) Pyruvate => Phosphoenolpyruvate. Reaction R00199 or R00206. No gene is listed for this step.
3) Phosphoenolpyruvate => Oxaloacetate. Reaction R00345. No gene is listed for this step.
- Alternative to steps 2-3: Pyruvate => Oxaloacetate. ATP + Pyruvate + HCO3- <=> ADP + Orthophosphate + Oxaloacetate (R00344, EC 6.4.1.1). Catalysed by pyruvate carboxylase: pyc (BT9727_3690).
4) Oxaloacetate => (S)-Malate. (S)-Malate + NAD+ <=> Oxaloacetate + NADH + H+ (R00342, EC 1.1.1.37). Catalysed by malate dehydrogenase: mdh (BT9727_4321).
5) (S)-Malate <=> Fumarate. (S)-Malate <=> Fumarate + H2O (R01082, EC 4.2.1.2). Catalysed by fumarate hydratase, class I: fumA (BT9727_0401); fumarate hydratase, class II: fumC (BT9727_1617).
6) Fumarate <=> Succinate. Quinone + Succinate <=> Hydroquinone + Fumarate (R02164, EC 1.3.5.1). Catalysed by succinate dehydrogenase flavoprotein subunit: BT9727_4252; succinate dehydrogenase iron-sulfur subunit: sdhB (BT9727_4251); succinate dehydrogenase cytochrome b subunit: sdhC (BT9727_4253).
7) Succinate => Succinyl-CoA. ATP + Succinate + CoA <=> ADP + Orthophosphate + Succinyl-CoA (R00405, EC 6.2.1.5). Catalysed by succinyl-CoA synthetase alpha subunit: sucD (BT9727_3576); succinyl-CoA synthetase beta subunit: sucC (BT9727_3577).
8) Succinyl-CoA => 2-Oxoglutarate. 2 Reduced ferredoxin + Succinyl-CoA + CO2 + 2 H+ <=> 2 Oxidized ferredoxin + 2-Oxoglutarate + CoA (R01197, EC 1.2.7.11, 1.2.7.3). Catalysed by 2-oxoglutarate/2-oxoacid ferredoxin oxidoreductase subunit alpha: porA; 2-oxoglutarate/2-oxoacid ferredoxin oxidoreductase subunit beta: porB.
9) 2-Oxoglutarate => Isocitrate. Isocitrate + NADP+ <=> 2-Oxoglutarate + CO2 + NADPH + H+ (R00267, EC 1.1.1.42). Catalysed by isocitrate dehydrogenase: citC (BT9727_4322).
10) Isocitrate => cis-Aconitate. Isocitrate <=> cis-Aconitate + H2O (R01900, EC 4.2.1.3). Catalysed by aconitate hydratase: citB (BT9727_3370).
11) cis-Aconitate => Citrate. Citrate <=> cis-Aconitate + H2O (R01325, EC 4.2.1.3). Catalysed by aconitate hydratase: citB.
12) Citrate => (3S)-Citryl-CoA. Reaction R01322. No gene is listed for this step.
13) (3S)-Citryl-CoA => Oxaloacetate + Acetyl-CoA. Reaction R00354. No gene is listed for this step.

Further reactions:
- Acetyl-CoA => Malonyl-CoA. ATP + Acetyl-CoA + HCO3- <=> ADP + Orthophosphate + Malonyl-CoA (R00742, EC 6.4.1.2). Catalysed by acetyl-CoA carboxylase, biotin carboxylase subunit: pcc (BT9727_2328), accC (BT9727_3926); acetyl-CoA carboxylase carboxyl transferase subunit alpha: accA (BT9727_4329); acetyl-CoA carboxylase carboxyl transferase subunit beta: accD (BT9727_4330); acetyl-CoA carboxylase biotin carboxyl carrier protein: accB (BT9727_2329), accB (BT9727_3927).
- (S)-Methylmalonyl-CoA => (R)-Methylmalonyl-CoA. (R)-Methylmalonyl-CoA <=> (S)-Methylmalonyl-CoA (R02765, EC 5.1.99.1). Catalysed by methylmalonyl-CoA/ethylmalonyl-CoA epimerase: BT9727_1752.
- Acetoacetyl-CoA => Acetyl-CoA. 2 Acetyl-CoA <=> CoA + Acetoacetyl-CoA (R00238, EC 2.3.1.9). Catalysed by acetyl-CoA C-acetyltransferase: mmgA (BT9727_3379), thl (BT9727_3765), atoB (BT9727_5028).
- Formate + Tetrahydrofolate => 10-Formyltetrahydrofolate. Tetrahydrofolate + Formate + ATP <=> ADP + Orthophosphate + 10-Formyltetrahydrofolate (R00943, EC 6.3.4.3). Catalysed by formate--tetrahydrofolate ligase: fhs (BT9727_1938).
- 10-Formyltetrahydrofolate => 5,10-Methenyltetrahydrofolate. 5,10-Methenyltetrahydrofolate + H2O <=> 10-Formyltetrahydrofolate + H+ (R01655, EC 3.5.4.9). Catalysed by methylenetetrahydrofolate dehydrogenase (NADP+) / methenyltetrahydrofolate cyclohydrolase: folD (BT9727_3923).
- 5,10-Methenyltetrahydrofolate => 5,10-Methylenetetrahydrofolate. 5,10-Methylenetetrahydrofolate + NADP+ <=> 5,10-Methenyltetrahydrofolate + NADPH (R01220, EC 1.5.1.5). Catalysed by methylenetetrahydrofolate dehydrogenase (NADP+) / methenyltetrahydrofolate cyclohydrolase: folD.
- Acetate => Acetyl-CoA. ATP + Acetate + CoA <=> AMP + Diphosphate + Acetyl-CoA (R00235, EC 6.2.1.1). Catalysed by acetyl-CoA synthetase: acs (BT9727_2333), acsA (BT9727_4379), acsA (BT9727_4394).

The pathway described above: Carbon fixation pathways in prokaryotes - Bacillus thuringiensis serovar konkukian 97-27
KEGG pathway btk00720
Class: Metabolism > Energy metabolism

Modules complete in this genome:
- Phosphate acetyltransferase-acetate kinase pathway, acetyl-CoA => acetate (M00579)
